altered carbohydrate metabolic pathway
Sus scrofa, Rat Genome Database Pathway Ontology annotations

Those pathways of carbohydrate metabolism that deviate from what their normal course should be. Aberrant carbohydrate metabolic pathways, alone or in combination with other pathways, underlie various diseases.

Identifier: PW:0000305
Parent terms: is a carbohydrate metabolic pathway; is a altered metabolic pathway
Child terms with annotated genes: altered galactose metabolic pathway (1)
Evidence codes: ISO sequence orthology

Genes annotated directly (1):
- HK2 (hexokinase 2): ISO PMID:7948023

Further genes annotated to more specific terms (1):
G6PC1
